# RNA biosynthesis > RNA polymerase II-dependent transcription > transcription initiation > TFIIh basal transcription factor complex > CAK kinase module > cyclin component

Organism: Utricularia gibba
Source: MapMan bin assignment (PLAZA 5.0)

Genes assigned to this bin (1):
- unitig_899.g15345

Identifier: 15.3.3.5.2.1
Parent bin: RNA biosynthesis > RNA polymerase II-dependent transcription > transcription initiation > TFIIh basal transcription factor complex > CAK kinase module
